Organism: Panicum hallii ("FIL2")

Inferred computationally, by protein orthology, from the curated rice pathway; names of forms and residue numbers follow that pathway's proteins.

Steps (the source gives no order):

1. Conversion of HPP to HGTA
HPP + O2 => CO2 + HGTA
Takes place in: cytosol
Catalyst: GQ55_1G048800, 4-hydroxyphenylpyruvate dioxygenase activity (EC 1.13.11.27)
Where:
  HPP = 3-(4-hydroxyphenyl)pyruvate
  HGTA = homogentisate
Follows, from another pathway: Tyrosine aminotransferase
Leads on, in another pathway, to: Homogentisate 1,2-dioxygenase

2. Conversion of gamma-tocopherol to alpha-tocopherol
AdoMet + gamma-tocopherol => AdoHcy + alpha-tocopherol
Takes place in: chloroplast stroma
Where:
  AdoMet = S-adenosyl-L-methionine zwitterion
  AdoHcy = S-adenosyl-L-homocysteine zwitterion
  alpha-tocopherol = (R,R,R)-alpha-tocopherol

3. Conversion of delta-tocopherol to beta-tocopherol
delta-tocopherol + AdoMet => beta-tocopherol + AdoHcy
Takes place in: chloroplast stroma
Catalyst: GQ55_1G354500, tocopherol C-methyltransferase activity (EC 2.1.1.95)

Participating genes (2): GQ55_1G048800, GQ55_1G354500

Pathway: Vitamin E biosynthesis
Plant Reactome R-PHA-1119287; GO: vitamin E biosynthetic process (GO:0010189)

Part of: Cofactor biosyntheses